# Sphingolipid metabolism - Janibacter cremeus
KEGG pathway jcr00600
Organism: Janibacter cremeus (Prokaryotes > Bacteria > Actinomycetota > Janibacter)
Genes are placed on KEGG's reference pathway by orthology. The organism may not use every step.
Class: Metabolism > Lipid metabolism

[Reactions]
  N-Acylsphingosine => Sphingosine. N-Acylsphingosine + H2O <=> Fatty acid + Sphingosine (R01494, EC 3.5.1.23). Catalysed by neutral ceramidase: O9K63_13060.
  Dihydroceramide => Sphinganine. Dihydroceramide + H2O <=> Fatty acid + Sphinganine (R06518, EC 3.5.1.23). Catalysed by neutral ceramidase: O9K63_13060.
  Phytoceramide => Phytosphingosine. Phytoceramide + H2O <=> Fatty acid + Phytosphingosine (R06528, EC 3.5.1.23). Catalysed by neutral ceramidase: O9K63_13060.

[Compounds on the reference map, across all species]
L-Serine; Palmitoyl-CoA; N-Acylsphingosine; Sphingosine; Ethanolamine phosphate; Sphingomyelin; Sphinganine; Sphinganine 1-phosphate; Glucosylceramide; Lactosylceramide; Psychosine; Galactosylceramide; 3-Dehydrosphinganine; Ceramide 1-phosphate; D-Glucosylsphingosine; Globoside; Lactosylceramide sulfate; Sphingosyl-phosphocholine; GM3; alpha-D-Galactosyl-(1->4)-beta-D-galactosyl-(1->4)-beta-D-glucosyl-(1<->1)-ceramide; N-Acetyl-D-galactosaminyl-(N-acetylneuraminyl)-D-galactosyl-D-glucosylceramide; D-Galactosyl-N-acetyl-D-galactosaminyl-(N-acetylneuraminyl)-D-galactosyl-D-glucosylceramide; Ceramide 2-aminoethylphosphonate; Ceramide phosphoethanolamine; Sphingosine 1-phosphate; Sulfatide; Digalactosylceramide; Digalactosylceramide sulfate; GM4; GA2; GA1; Dihydroceramide; Phytosphingosine; Phytoceramide; Gangliotriaosylceramide-II3 sulfate

[Related pathways]
  Glycine, serine and threonine metabolism
